PpGpp biosynthesis in Heyndrickxia sporothermodurans

Class: Purine metabolism. Proteins placed by automatic annotation (unreviewed entries).

Sub-pathway: ppGpp from GTP
Step 1 of 2: GTP diphosphokinase (EC 2.7.6.5). Genes: B4102_1694 (A0A150LEZ3)
  GTP + ATP = guanosine 3'-diphosphate 5'-triphosphate + AMP [RHEA:22088]

Not placed at a step:
Other members. Genes: B4102_0913 (A0A150KN13)
